A KEGG organism pathway
Organism: Sphingobacterium daejeonense (Prokaryotes > Bacteria > Bacteroidota > Sphingobacterium)
The steps and any description are KEGG's general ones. This genome's genes are matched to them by orthology.

## Reactions
- 3-Hydroxy-3-(4-methylpent-3-en-1-yl)glutaryl-CoA => 7-Methyl-3-oxo-6-octenoyl-CoA. 3-Hydroxy-3-(4-methylpent-3-en-1-yl)glutaryl-CoA <=> 7-Methyl-3-oxo-6-octenoyl-CoA + Acetate (R08090, EC 4.1.3.4). Catalysed by hydroxymethylglutaryl-CoA lyase: yngG (NCTC13534_05626).
- 7-Methyl-3-oxo-6-octenoyl-CoA => 5-Methylhex-4-enoyl-CoA. 7-Methyl-3-oxo-6-octenoyl-CoA + CoA <=> 5-Methylhex-4-enoyl-CoA + Acetyl-CoA (R08091, EC 2.3.1.16). Catalysed by acetyl-CoA acyltransferase: thlA_3 (NCTC13534_04903).
- (2E)-5-Methylhexa-2,4-dienoyl-CoA => 3-Hydroxy-5-methylhex-4-enoyl-CoA. (2E)-5-Methylhexa-2,4-dienoyl-CoA + H2O <=> 3-Hydroxy-5-methylhex-4-enoyl-CoA (R08093, EC 4.2.1.17). Catalysed by 3-hydroxyacyl-CoA dehydrogenase / enoyl-CoA hydratase / 3-hydroxybutyryl-CoA epimerase: fadB_1 (NCTC13534_01526).
- 3-Hydroxy-5-methylhex-4-enoyl-CoA => 5-Methyl-3-oxo-4-hexenoyl-CoA. 3-Hydroxy-5-methylhex-4-enoyl-CoA + NAD+ <=> 5-Methyl-3-oxo-4-hexenoyl-CoA + NADH + H+ (R08094, EC 1.1.1.35). Catalysed by 3-hydroxyacyl-CoA dehydrogenase: NCTC13534_04906; 3-hydroxyacyl-CoA dehydrogenase / enoyl-CoA hydratase / 3-hydroxybutyryl-CoA epimerase: fadB_1.
- 5-Methyl-3-oxo-4-hexenoyl-CoA => 3-Methylcrotonyl-CoA. 5-Methyl-3-oxo-4-hexenoyl-CoA + CoA <=> 3-Methylcrotonyl-CoA + Acetyl-CoA (R08095, EC 2.3.1.16). Catalysed by acetyl-CoA acyltransferase: thlA_3.
- cis-2-Methyl-5-isopropylhexa-2,5-dienoyl-CoA => 3-Hydroxy-2,6-dimethyl-5-methylene-heptanoyl-CoA. cis-2-Methyl-5-isopropylhexa-2,5-dienoyl-CoA + H2O <=> 3-Hydroxy-2,6-dimethyl-5-methylene-heptanoyl-CoA (R06411, EC 4.2.1.17). Catalysed by 3-hydroxyacyl-CoA dehydrogenase / enoyl-CoA hydratase / 3-hydroxybutyryl-CoA epimerase: fadB_1.
- trans-2-Methyl-5-isopropylhexa-2,5-dienoyl-CoA => 3-Hydroxy-2,6-dimethyl-5-methylene-heptanoyl-CoA. trans-2-Methyl-5-isopropylhexa-2,5-dienoyl-CoA + H2O <=> 3-Hydroxy-2,6-dimethyl-5-methylene-heptanoyl-CoA (R06412, EC 4.2.1.17). Catalysed by 3-hydroxyacyl-CoA dehydrogenase / enoyl-CoA hydratase / 3-hydroxybutyryl-CoA epimerase: fadB_1.

This pathway is Pinene, camphor and geraniol degradation - Sphingobacterium daejeonense.
KEGG pathway sdj00907
Class: Metabolism > Metabolism of terpenoids and polyketides
